A KEGG organism pathway
Organism: Pseudomonas hamedanensis (Prokaryotes > Bacteria > other Gammaproteobacteria > Pseudomonas)
Projected from a reference pathway through KEGG orthologs, so not all of it need apply to this organism.
Only part of this genome's gene assignments is listed here.

## Reactions
* 2-Hydroxy-5-methyl-cis,cis-muconate <=> 2-Oxo-5-methyl-cis-muconate (R05389, EC 5.3.2.6). Catalysed by 4-oxalocrotonate tautomerase: HU739_006415.

Name of this pathway: Xylene degradation - Pseudomonas hamedanensis
KEGG pathway phv00622
Class: Metabolism > Xenobiotics biodegradation and metabolism
